Organism: Komagataeibacter rhaeticus. Proteins placed by automatic annotation (unreviewed entries).

Sub-pathway: cob(II)yrinate a,c-diamide from sirohydrochlorin (anaerobic route)
Step 6 of 10: cobalt-precorrin-5B (C(1))-methyltransferase (EC 2.1.1.195). Genes: cbiD (GWK63_00895, A0A181C6R8)
  Co-precorrin-5B + S-adenosyl-L-methionine = Co-precorrin-6A + S-adenosyl-L-homocysteine [RHEA:26285]
Step 10 of 10: cobyrinate a,c-diamide synthase (glutamine-hydrolyzing) (EC 6.3.5.11). Genes: cbiA (GWK63_00890, A0A858JJR9)
  cob(II)yrinate + 2 L-glutamine + 2 ATP + 2 H2O = cob(II)yrinate a,c diamide + 2 L-glutamate + 2 ADP + 2 phosphate + 2 H(+) [RHEA:26289]

Sub-pathway: adenosylcobalamin from cob(II)yrinate a,c-diamide
Step 2 of 7: corrinoid adenosyltransferase (EC 2.5.1.17). Genes: GWK63_10605 (A0A181CC56), cobO (GWK63_11560, A0A181CCQ9)
  2 cob(II)yrinate a,c diamide + reduced [electron-transfer flavoprotein] + 2 ATP = 2 adenosylcob(III)yrinate a,c-diamide + 2 triphosphate + oxidized [electron-transfer flavoprotein] + 3 H(+) [RHEA:11528]
  2 cob(II)alamin + reduced [electron-transfer flavoprotein] + 2 ATP = 2 adenosylcob(III)alamin + 2 triphosphate + oxidized [electron-transfer flavoprotein] + 3 H(+) [RHEA:28671]
Step 5 of 7: adenosylcobinamide-phosphate guanylyltransferase (EC 2.7.7.62); adenosylcobinamide kinase (EC 2.7.1.156). Genes: cobU (GWK63_11565, A0A858JKE6)
  adenosylcob(III)inamide phosphate + GTP + H(+) = adenosylcob(III)inamide-GDP + diphosphate [RHEA:22712]
  adenosylcob(III)inamide + ATP = adenosylcob(III)inamide phosphate + ADP + H(+) [RHEA:15769]
  adenosylcob(III)inamide + GTP = adenosylcob(III)inamide phosphate + GDP + H(+) [RHEA:15765]
Step 7 of 7: adenosylcobinamide-GDP ribazoletransferase (EC 2.7.8.26). Genes: cobS (GWK63_11575, A0A181CCN4)
  alpha-ribazole 5'-phosphate + adenosylcob(III)inamide-GDP = adenosylcob(III)alamin 5'-phosphate + GMP + H(+) [RHEA:23560]
  alpha-ribazole + adenosylcob(III)inamide-GDP = adenosylcob(III)alamin + GMP + H(+) [RHEA:16049]

Not placed at a step:
Other members. Genes: GWK63_00910 (A0A181C6R9), cobM (GWK63_00900, A0A181C6S2), GWK63_00915 (A0A181C6S5), cobJ (GWK63_00920, A0A181C6S8), GWK63_00925 (A0A181C6T5), GWK63_00930 (A0A181C6V3), cobQ (GWK63_11555, A0A181CCP5), cobD (GWK63_11550, A0A181CCQ0)

Pathway: adenosylcobalamin biosynthesis (cofactor biosynthesis) in Komagataeibacter rhaeticus.
